# RNA biosynthesis > transcriptional regulation > transcription factor (HSF)

Organism: Glycine max
Source: MapMan bin assignment (MapMan store resource 533)

Genes assigned to this bin (52):
- HSF-05 (heat stress transcription factor 5)
- LOC100811798 (heat stress transcription factor A-7a)
- glyma.05g240500
- HSF-35 (heat stress transcription factor 35)
- LOC100794264 (heat stress transcription factor A-7a)
- HSF-25 (heat stress transcription factor 25)
- HSF-38 (heat stress transcription factor 38)
- HSF-02 (heat stress transcription factor 2)
- glyma.05g095900
- HSF-20 (heat stress transcription factor 20)
- HSF-23 (heat stress transcription factor 23)
- LOC100781389 (heat stress transcription factor B-4)
- HSF-21 (heat stress transcription factor 21)
- HSF-33 (heat stress transcription factor 33)
- LOC100806150 (heat stress transcription factor B-4b-like)
- LOC100812466 (heat stress transcription factor B-4)
- HSF-22 (heat stress transcription factor 22)
- HSF-37 (heat stress transcription factor 37)
- HSF-28 (heat stress transcription factor 28)
- HSF-24 (heat stress transcription factor 24)
- HSF-04 (heat stress transcription factor 4)
- glyma.19g191700
- LOC100818430 (heat stress transcription factor A-2)
- HSF-31 (heat stress transcription factor 31)
- HSF-17 (heat stress transcription factor 17)
- LOC100778060 (heat stress transcription factor A-2)
- LOC100789404 (heat stress transcription factor B-4b)
- LOC100780813 (heat stress transcription factor B-4)
- HSF-30 (heat stress transcription factor 30)
- HSF-11 (heat stress transcription factor 11)
- LOC100782841 (heat stress transcription factor B-4-like)
- HSF-07 (heat stress transcription factor 7)
- glyma.07g086300
- LOC100527682 (heat stress transcription factor B-4b)
- LOC100776060 (heat stress transcription factor B-4b)
- HSF-13 (heat stress transcription factor 13)
- HSF-36 (heat stress transcription factor 36)
- HSF-32 (heat stress transcription factor 32)
- HSF-15 (heat stress transcription factor 15)
- HSF-18 (heat stress transcription factor 18)
- HSF-27 (heat stress transcription factor 27)
- HSF-14 (heat stress transcription factor 14)
- HSF-09 (heat stress transcription factor 9)
- HSF-03 (heat stress transcription factor 3)
- HSF-19 (heat stress transcription factor 19)
- HSF-34 (heat stress transcription factor 34)
- HSF-26 (heat stress transcription factor 26)
- HSF-29 (heat stress transcription factor 29)
- HSF-16 (heat stress transcription factor 16)
- HSF-06 (heat stress transcription factor 6)
- HSF-01 (heat stress transcription factor 1)
- HSF-08 (heat stress transcription factor 8)

Identifier: 15.5.13
Parent bin: RNA biosynthesis > transcriptional regulation
